One subsystem of phaeogem Halopteris paniculata, a genome-scale metabolic model of Halopteris paniculata: 6 reactions and 8 genes.

1. ATP:pyridoxal 5'-phosphotransferase
   ATP + pyridoxine → H+ + ADP + pyridoxine 5'-phosphate  (cytosol)
   Genes: (H_paniculata_contig5741_13302_1) or (H_paniculata_contig3819_10010_1) or (H_paniculata_contig5741_13302_1 and H_paniculata_contig3819_10010_1)

2. Pyridoxine 5-phosphate:oxygen oxidoreductase (deaminating)
   dioxygen + pyridoxine 5'-phosphate → hydrogen peroxide + pyridoxal 5'-phosphate  (cytosol)
   Genes: (H_paniculata_contig22797_6077_1) or (H_paniculata_contig7291_15262_1) or (H_paniculata_contig380_9965_1) or (H_paniculata_contig4513_11354_1)

3. ATP:pyridoxal 5'-phosphotransferase
   ATP + pyridoxamine → H+ + ADP + pyridoxamine 5'-phosphate  (cytosol)
   Genes: (H_paniculata_contig5741_13302_1 and H_paniculata_contig3819_10010_1) or (H_paniculata_contig5741_13302_1) or (H_paniculata_contig3819_10010_1)

4. Pyridoxamine-5'-phosphate:oxygen oxidoreductase (deaminating)
   dioxygen + H2O + pyridoxamine 5'-phosphate → pyridoxal 5'-phosphate + ammonium + hydrogen peroxide  (cytosol)
   Genes: (H_paniculata_contig7291_15262_1) or (H_paniculata_contig22797_6077_1) or (H_paniculata_contig380_9965_1) or (H_paniculata_contig4513_11354_1)

5. Pyridoxine:NADP+ 4-oxidoreductase
   NADP+ + pyridoxine ⇌ H+ + NADPH + pyridoxal  (cytosol)
   Genes: (H_paniculata_contig331_8884_1) or (H_paniculata_contig472_11738_1)

6. ATP:pyridoxal 5'-phosphotransferase
   pyridoxal + ATP → pyridoxal 5'-phosphate + H+ + ADP  (cytosol)
   Genes: (H_paniculata_contig5741_13302_1 and H_paniculata_contig3819_10010_1) or (H_paniculata_contig5741_13302_1) or (H_paniculata_contig3819_10010_1)

Subsystem: pyridoxal 5'-phosphate salvage I